Organism: Digitaria exilis
Source: MapMan bin assignment (PLAZA 5.0)

Transcription factor (3):
Dexi1A01G0007570 Dexi4A01G0017860 Dexi4B01G0017480

Regulatory mediator (30):
DexiUA01G0000550 Dexi2B01G0033630 DexiUA01G0021350 Dexi2B01G0006080 Dexi2A01G0034910 Dexi5A01G0002220 Dexi2A01G0034900 Dexi2B01G0033640 Dexi3A01G0032480 Dexi2B01G0033680 Dexi2B01G0001380 Dexi2A01G0006560 Dexi2B01G0006060 Dexi2B01G0006070 Dexi2A01G0034920 Dexi2B01G0033670 Dexi2B01G0033620 Dexi2A01G0006550 Dexi5B01G0002300 Dexi2B01G0033660 Dexi2A01G0034930 Dexi3A01G0015910 Dexi2A01G0034940 DexiUA01G0016130 Dexi2A01G0006570
Dexi5B01G0022090 Dexi2A01G0001430 Dexi2A01G0034950 Dexi8B01G0016000 Dexi2B01G0033650

MapMan bin: Multi-process regulation > UPR (Unfolded Protein Response) signalling > IRE1-bZIP60 pathway
Identifier: 27.11.1
Parent bin: Multi-process regulation > UPR (Unfolded Protein Response) signalling
Child terms with annotated genes: Multi-process regulation > UPR (Unfolded Protein Response) signalling > IRE1-bZIP60 pathway > transcription factor (bZIP60) (3); Multi-process regulation > UPR (Unfolded Protein Response) signalling > IRE1-bZIP60 pathway > regulatory mediator (SVB) (30)
